Pathway: Pentose phosphate pathway - Pseudomonas shahriarae
KEGG pathway pshh00030
Organism: Pseudomonas shahriarae (Prokaryotes > Bacteria > other Gammaproteobacteria > Pseudomonas)
Derived from the reference map by orthology, which does not show that the pathway is active here.
Class: Metabolism > Carbohydrate metabolism

[Pentose phosphate pathway (Pentose phosphate cycle) (module M00004, complete in this genome)]
Step 1: beta-D-Glucose 6-phosphate => D-Glucono-1,5-lactone 6-phosphate. beta-D-Glucose 6-phosphate + NADP+ <=> D-Glucono-1,5-lactone 6-phosphate + NADPH + H+ (R02736, EC 1.1.1.363, 1.1.1.49). Catalysed by glucose-6-phosphate 1-dehydrogenase: zwf (HU773_014650), zwf (HU773_021210). Alternatively: beta-D-Glucose 6-phosphate + NAD+ <=> D-Glucono-1,5-lactone 6-phosphate + NADH + H+ (R10907, EC 1.1.1.363). Catalysed by glucose-6-phosphate 1-dehydrogenase: zwf.
Step 2: D-Glucono-1,5-lactone 6-phosphate => 6-Phospho-D-gluconate. D-Glucono-1,5-lactone 6-phosphate + H2O <=> 6-Phospho-D-gluconate (R02035, EC 3.1.1.31). Catalysed by 6-phosphogluconolactonase: pgl (HU773_021205); 6-phosphogluconolactonase: HU773_011835.
Step 3: 6-Phospho-D-gluconate => D-Ribulose 5-phosphate. 6-Phospho-D-gluconate + NADP+ <=> D-Ribulose 5-phosphate + CO2 + NADPH + H+ (R01528, EC 1.1.1.44). Catalysed by 6-phosphogluconate dehydrogenase: gnd (HU773_014655). Alternatively: 6-Phospho-D-gluconate + NAD+ <=> D-Ribulose 5-phosphate + CO2 + NADH + H+ (R10221, EC 1.1.1.343). Catalysed by 6-phosphogluconate dehydrogenase: gnd.
Step 4: D-Ribulose 5-phosphate <=> D-Xylulose 5-phosphate (R01529, EC 5.1.3.1). Catalysed by ribulose-phosphate 3-epimerase: rpe (HU773_025375).
Step 5: From the product of step 3: D-Ribulose 5-phosphate <=> D-Ribose 5-phosphate. D-Ribose 5-phosphate <=> D-Ribulose 5-phosphate (R01056, EC 5.3.1.6). Catalysed by ribose 5-phosphate isomerase A: rpiA (HU773_026640); ribose 5-phosphate isomerase B: rpiB (HU773_015980).
Step 6: D-Ribose 5-phosphate + D-Xylulose 5-phosphate <=> Sedoheptulose 7-phosphate + D-Glyceraldehyde 3-phosphate. Sedoheptulose 7-phosphate + D-Glyceraldehyde 3-phosphate <=> D-Ribose 5-phosphate + D-Xylulose 5-phosphate (R01641, EC 2.2.1.1). Catalysed by transketolase: tkt (HU773_026080).
Step 7: Sedoheptulose 7-phosphate + D-Glyceraldehyde 3-phosphate <=> D-Erythrose 4-phosphate + D-Fructose 6-phosphate (R08575, EC 2.2.1.2). Catalysed by transaldolase: tal (HU773_019450).
Step 8: D-Erythrose 4-phosphate + D-Xylulose 5-phosphate <=> D-Fructose 6-phosphate + D-Glyceraldehyde 3-phosphate. D-Fructose 6-phosphate + D-Glyceraldehyde 3-phosphate <=> D-Erythrose 4-phosphate + D-Xylulose 5-phosphate (R01067, EC 2.2.1.1). Catalysed by transketolase: tkt.
Step 9: D-Fructose 6-phosphate <=> alpha-D-Glucose 6-phosphate. alpha-D-Glucose 6-phosphate <=> D-Fructose 6-phosphate (R13199, EC 5.3.1.9). Catalysed by glucose-6-phosphate isomerase: pgi (HU773_004730).
Step 10: alpha-D-Glucose 6-phosphate <=> beta-D-Glucose 6-phosphate (R02739, EC 5.3.1.9). Catalysed by glucose-6-phosphate isomerase: pgi.

[Entner-Doudoroff pathway, glucose-6P => glyceraldehyde-3P + pyruvate (module M00008, complete in this genome)]
Step 1: beta-D-Glucose 6-phosphate => D-Glucono-1,5-lactone 6-phosphate. Reaction R02736 (zwf), as in step 1 of module M00004.
Step 2: D-Glucono-1,5-lactone 6-phosphate => 6-Phospho-D-gluconate. Reaction R02035 (pgl, HU773_011835), as in step 2 of module M00004.
Step 3: 6-Phospho-D-gluconate => 2-Dehydro-3-deoxy-6-phospho-D-gluconate. 6-Phospho-D-gluconate <=> 2-Dehydro-3-deoxy-6-phospho-D-gluconate + H2O (R02036, EC 4.2.1.12). Catalysed by phosphogluconate dehydratase: edd (HU773_021800).
Step 4: 2-Dehydro-3-deoxy-6-phospho-D-gluconate <=> D-Glyceraldehyde 3-phosphate + Pyruvate (R05605, EC 4.1.2.14). Catalysed by 2-dehydro-3-deoxyphosphogluconate aldolase / (4S)-4-hydroxy-2-oxoglutarate aldolase: HU773_021200.

[Further reactions]
* D-Fructose 1,6-bisphosphate <=> D-Glyceraldehyde 3-phosphate. D-Fructose 1,6-bisphosphate <=> Glycerone phosphate + D-Glyceraldehyde 3-phosphate (R01068, EC 4.1.2.13). Catalysed by fructose-bisphosphate aldolase, class II: fba (HU773_026055).
* D-Ribose 5-phosphate <=> 5-Phospho-alpha-D-ribose 1-diphosphate. ATP + D-Ribose 5-phosphate <=> AMP + 5-Phospho-alpha-D-ribose 1-diphosphate (R01049, EC 2.7.6.1). Catalysed by ribose-phosphate pyrophosphokinase: HU773_005210.
* 2-Dehydro-3-deoxy-D-gluconate => 2-Dehydro-3-deoxy-6-phospho-D-gluconate. ATP + 2-Dehydro-3-deoxy-D-gluconate <=> ADP + 2-Dehydro-3-deoxy-6-phospho-D-gluconate (R01541, EC 2.7.1.45). Catalysed by 2-dehydro-3-deoxygluconokinase: HU773_015925.
* 6-Phospho-D-gluconate => 6-Phospho-2-dehydro-D-gluconate. 6-Phospho-D-gluconate + NAD+ <=> 6-Phospho-2-dehydro-D-gluconate + NADH + H+ (R02032, EC 1.1.1.43). Catalysed by phosphogluconate 2-dehydrogenase: HU773_014555.
* 6-Phospho-D-gluconate => 6-Phospho-2-dehydro-D-gluconate. 6-Phospho-D-gluconate + NADP+ <=> 6-Phospho-2-dehydro-D-gluconate + NADPH + H+ (R02034, EC 1.1.1.43). Catalysed by phosphogluconate 2-dehydrogenase: HU773_014555.
* D-Glyceraldehyde 3-phosphate => 3-Phospho-D-glycerate. D-Glyceraldehyde 3-phosphate + NADP+ + H2O <=> 3-Phospho-D-glycerate + NADPH + H+ (R01058, EC 1.2.1.9). Catalysed by glyceraldehyde-3-phosphate dehydrogenase (NADP+): HU773_015320.
* D-Fructose 1,6-bisphosphate => D-Fructose 6-phosphate. D-Fructose 1,6-bisphosphate + H2O <=> D-Fructose 6-phosphate + Orthophosphate (R00762, EC 3.1.3.11). Catalysed by fructose-1,6-bisphosphatase I: HU773_002470.
* alpha-D-Glucose 6-phosphate <=> beta-D-Fructose 6-phosphate (R02740, EC 5.3.1.9). Catalysed by glucose-6-phosphate isomerase: pgi.
* D-Gluconic acid => 6-Phospho-D-gluconate. ATP + D-Gluconic acid <=> ADP + 6-Phospho-D-gluconate (R01737, EC 2.7.1.12). Catalysed by gluconokinase: HU773_021100.
* D-Gluconic acid <=> 2-Keto-D-gluconic acid. D-Gluconic acid + NADP+ <=> 2-Keto-D-gluconic acid + NADPH + H+ (R01739, EC 1.1.1.215). Catalysed by glyoxylate/hydroxypyruvate/2-ketogluconate reductase: HU773_022950.
* 2-Keto-D-gluconic acid => 6-Phospho-2-dehydro-D-gluconate. ATP + 2-Keto-D-gluconic acid <=> ADP + 6-Phospho-2-dehydro-D-gluconate (R02658, EC 2.7.1.13). Catalysed by dehydrogluconokinase: HU773_014545.
* D-Gluconic acid => 2-Keto-D-gluconic acid. D-Gluconic acid + FAD <=> 2-Keto-D-gluconic acid + FADH2 (R01741, EC 1.1.99.3). Catalysed by gluconate 2-dehydrogenase alpha chain: HU773_001225; gluconate 2-dehydrogenase gamma chain: HU773_001220; gluconate 2-dehydrogenase (acceptor) , cytochrome c subunit: HU773_001230.
* D-Glycerate => 2-Phospho-D-glycerate. D-Glycerate + ATP <=> 2-Phospho-D-glycerate + ADP (R08572, EC 2.7.1.165). Catalysed by glycerate 2-kinase: HU773_008715.
* D-Ribose <=> D-Ribose 5-phosphate. ATP + D-Ribose <=> ADP + D-Ribose 5-phosphate (R01051, EC 2.7.1.15). Catalysed by ribokinase: rbsK (HU773_018290).
* alpha-D-Ribose 1-phosphate <=> D-Ribose 5-phosphate (R01057, EC 5.4.2.2). Catalysed by phosphoglucomutase: pgm (HU773_013760); phosphomannomutase / phosphoglucomutase: HU773_000120.
* beta-D-Glucose <=> D-Glucono-1,5-lactone. beta-D-Glucose + NAD+ <=> D-Glucono-1,5-lactone + NADH + H+ (R01520, EC 1.1.1.47). Catalysed by glucose 1-dehydrogenase: HU773_010840.
* beta-D-Glucose <=> D-Glucono-1,5-lactone. beta-D-Glucose + NADP+ <=> D-Glucono-1,5-lactone + NADPH + H+ (R01521, EC 1.1.1.47). Catalysed by glucose 1-dehydrogenase: HU773_010840.
* 2-Amino-2-deoxy-D-gluconate => 2-Dehydro-3-deoxy-D-gluconate. 2-Amino-2-deoxy-D-gluconate <=> 2-Dehydro-3-deoxy-D-gluconate + Ammonia (R01544, EC 4.3.1.9). Catalysed by glucosaminate ammonia-lyase: trxB (HU773_005415).
* Deoxyribose <=> 2-Deoxy-D-ribose 5-phosphate. 2-Deoxy-D-ribose 5-phosphate + ADP <=> Deoxyribose + ATP (R02750, EC 2.7.1.15). Catalysed by ribokinase: rbsK.
* D-Glucose => D-Glucono-1,5-lactone. D-Glucose + Ubiquinone <=> D-Glucono-1,5-lactone + Ubiquinol (R06620, EC 1.1.5.2). Catalysed by quinoprotein glucose dehydrogenase: HU773_022550.
* D-Ribose 1,5-bisphosphate => 5-Phospho-alpha-D-ribose 1-diphosphate. D-Ribose 1,5-bisphosphate + ATP <=> 5-Phospho-alpha-D-ribose 1-diphosphate + ADP (R06836, EC 2.7.4.23). Catalysed by ribose 1,5-bisphosphokinase: phnN (HU773_008665).

[Modules complete in this genome]
* Pentose phosphate pathway (Pentose phosphate cycle) (M00004)
* PRPP biosynthesis, ribose-5P => PRPP (M00005)
* Pentose phosphate pathway, oxidative phase, glucose-6P => ribulose-5P (M00006)
* Pentose phosphate pathway, non-oxidative phase, fructose-6P => ribose-5P (M00007)
* Entner-Doudoroff pathway, glucose-6P => glyceraldehyde-3P + pyruvate (M00008)
